Prostaglandin biosynthesis in Ramazzottius varieornatus

Class: Lipid metabolism. Proteins placed by automatic annotation (unreviewed entries).

Member: prostaglandin-E synthase (EC 5.3.99.3). Genes: RvY_07399-1 (RvY_07399, A0A1D1VBI1)
  prostaglandin H2 = prostaglandin E2 [RHEA:12893]
  prostaglandin H2 = (12S)-hydroxy-(5Z,8E,10E)-heptadecatrienoate + malonaldehyde [RHEA:48644]
